One subsystem of Leucobacter sp. isolate H4 (Dengtongchu/Genome-metabolic-model), a genome-scale metabolic model of Leucobacter sp.: 131 reactions and 96 genes.
The model file names no subsystems; reactions are grouped by the subsystem or pathway that their identifiers have in BiGG, VMH, KEGG or MetaCyc, so a group may be only a fragment of its pathway.

reaction | equation | compartment | EC | gene rule | PMID
2 Phosphoglycolate transport inout via proton symport | 2-Phosphoglycolate [extracellular space] + H+ [extracellular space] <-> 2-Phosphoglycolate [cytosol] + H+ [cytosol] | several | - | - | -
Dipeptide transport via ABC system ala-gln | Ala-Gln [extracellular space] + ATP [cytosol] + H2O [cytosol] -> ADP [cytosol] + Ala-Gln [cytosol] + H+ [cytosol] + Phosphate [cytosol] | several | - | XPP27743_1 | -
Dipeptide transport via ABC system ala-gly | L-alanylglycine [extracellular space] + ATP [cytosol] + H2O [cytosol] -> ADP [cytosol] + L-alanylglycine [cytosol] + H+ [cytosol] + Phosphate [cytosol] | several | - | XPP27743_1 | -
Dipeptide transport via ABC system ala-his | Ala-His [extracellular space] + ATP [cytosol] + H2O [cytosol] -> ADP [cytosol] + Ala-His [cytosol] + H+ [cytosol] + Phosphate [cytosol] | several | - | XPP27743_1 | -
Dipeptide transport via ABC system ala-leu | Ala-Leu [extracellular space] + ATP [cytosol] + H2O [cytosol] -> ADP [cytosol] + Ala-Leu [cytosol] + H+ [cytosol] + Phosphate [cytosol] | several | - | XPP27743_1 | -
Dipeptide transport via ABC system ala-thr | Ala-L-Thr-L [extracellular space] + ATP [cytosol] + H2O [cytosol] -> ADP [cytosol] + Ala-L-Thr-L [cytosol] + H+ [cytosol] + Phosphate [cytosol] | several | - | XPP27743_1 | -
L-alanine transport via ABC system | L-Alanine [extracellular space] + ATP [cytosol] + H2O [cytosol] -> ADP [cytosol] + L-Alanine [cytosol] + H+ [cytosol] + Phosphate [cytosol] | several | - | XPP26944_1 or XPP27902_1 or (XPP26415_1 and XPP26815_1 and XPP26816_1 and XPP27282_1 and XPP27283_1) | -
AMP transport inout via proton symport | AMP [extracellular space] + H+ [extracellular space] -> AMP [cytosol] + H+ [cytosol] | several | - | - | -
L-aspartate transport via ABC system | L-Aspartate [extracellular space] + ATP [cytosol] + H2O [cytosol] -> ADP [cytosol] + L-Aspartate [cytosol] + H+ [cytosol] + Phosphate [cytosol] | several | 3.6.3.21 | XPP26944_1 or XPP27902_1 | -
Biotin ABC transporter | ATP [cytosol] + Biotin [extracellular space] + H2O [cytosol] -> ADP [cytosol] + Biotin [cytosol] + H+ [cytosol] + Phosphate [cytosol] | several | - | XPP26936_1 | -
Butanesulfonate transport via ABC system | ATP [cytosol] + Butanesulfonate [extracellular space] + H2O [cytosol] -> ADP [cytosol] + Butanesulfonate [cytosol] + H+ [cytosol] + Phosphate [cytosol] | several | - | XPP25492_1 and XPP25494_1 and XPP25495_1 | -
Cadmium transport out via ABC system | ATP [cytosol] + Cadmium [cytosol] + H2O [cytosol] -> ADP [cytosol] + Cadmium [extracellular space] + H+ [cytosol] + Phosphate [cytosol] | several | 3.6.3.3, 3.6.3.46 | XPP25604_1 or XPP26832_1 | -
Choline transport via ABC system | ATP [cytosol] + Choline [extracellular space] + H2O [cytosol] -> ADP [cytosol] + Choline [cytosol] + H+ [cytosol] + Phosphate [cytosol] | several | - | - | -
CMP transport inout via proton symport | CMP [extracellular space] + H+ [extracellular space] -> CMP [cytosol] + H+ [cytosol] | several | - | - | -
L-cysteine transport via ABC system | ATP [cytosol] + L-Cysteine [extracellular space] + H2O [cytosol] -> ADP [cytosol] + L-Cysteine [cytosol] + H+ [cytosol] + Phosphate [cytosol] | several | 3.6.3.21 | XPP26944_1 or XPP27902_1 | -
Dipeptide transport via ABC system  ala asp | Ala L asp L [extracellular space] + ATP [cytosol] + H2O [cytosol] -> ADP [cytosol] + Ala L asp L [cytosol] + H+ [cytosol] + Phosphate [cytosol] | several | - | XPP27070_1 or XPP27743_1 | -
Dipeptide transport via ABC system  gly glu | ATP [cytosol] + Gly glu L [extracellular space] + H2O [cytosol] -> ADP [cytosol] + Gly glu L [cytosol] + H+ [cytosol] + Phosphate [cytosol] | several | - | XPP27070_1 or XPP27743_1 | -
Dipeptide transport via ABC system  met ala | ATP [cytosol] + H2O [cytosol] + Met L ala L C8H16N2O3S [extracellular space] -> ADP [cytosol] + H+ [cytosol] + Met L ala L C8H16N2O3S [cytosol] + Phosphate [cytosol] | several | - | XPP27070_1 or XPP27743_1 | -
Dipeptide transport via ABC system  gly asp | ATP [cytosol] + Gly asp L [extracellular space] + H2O [cytosol] -> ADP [cytosol] + Gly asp L [cytosol] + H+ [cytosol] + Phosphate [cytosol] | several | - | XPP27070_1 or XPP27743_1 | -
Dipeptide transport via ABC system  gly pro L | ATP [cytosol] + Gly pro L C7H12N2O3 [extracellular space] + H2O [cytosol] -> ADP [cytosol] + Gly pro L C7H12N2O3 [cytosol] + H+ [cytosol] + Phosphate [cytosol] | several | - | XPP27070_1 or XPP27743_1 | -
Dipeptide transport via ABC system  cgly | ATP [cytosol] + Cys Gly [extracellular space] + H2O [cytosol] -> ADP [cytosol] + Cys Gly [cytosol] + H+ [cytosol] + Phosphate [cytosol] | several | - | XPP27070_1 or XPP27743_1 | -
Dipeptide transport via ABC system  ala glu | Ala L glu L [extracellular space] + ATP [cytosol] + H2O [cytosol] -> ADP [cytosol] + Ala L glu L [cytosol] + H+ [cytosol] + Phosphate [cytosol] | several | - | XPP27070_1 or XPP27743_1 | -
Dipeptide transport via ABC system  gly asn | ATP [cytosol] + Gly asn L [extracellular space] + H2O [cytosol] -> ADP [cytosol] + Gly asn L [cytosol] + H+ [cytosol] + Phosphate [cytosol] | several | - | XPP27070_1 or XPP27743_1 | -
DTMP transport inout via proton symport | DTMP [extracellular space] + H+ [extracellular space] -> DTMP [cytosol] + H+ [cytosol] | several | - | - | -
Ethanesulfonate transport via ABC system | ATP [cytosol] + Ethanesulfonate [extracellular space] + H2O [cytosol] -> ADP [cytosol] + Ethanesulfonate [cytosol] + H+ [cytosol] + Phosphate [cytosol] | several | - | XPP25492_1 and XPP25494_1 and XPP25495_1 | -
Iron (II) transport via ABC system | ATP [cytosol] + Fe2+ [extracellular space] + H2O [cytosol] -> ADP [cytosol] + Fe2+ [cytosol] + H+ [cytosol] + Phosphate [cytosol] | several | - | XPP26588_1 | -
Iron (III) transport via ABC system | ATP [cytosol] + Iron (Fe3+) [extracellular space] + H2O [cytosol] -> ADP [cytosol] + Iron (Fe3+) [cytosol] + H+ [cytosol] + Phosphate [cytosol] | several | 3.6.3.30 | XPP26809_1 or XPP27460_1 | -
Ferric iron uptake, plasma membrane | Iron (Fe3+) [extracellular space] <-> Iron (Fe3+) [cytosol] | several | - | XPP26263_1 | -
Folate transport via proton simport | Folate [extracellular space] + H+ [extracellular space] -> Folate [cytosol] + H+ [cytosol] | several | - | - | -
D-fructose transport via PEP:Pyr PTS | D-Fructose [extracellular space] + Phosphoenolpyruvate [cytosol] -> D-Fructose 1-phosphate [cytosol] + Pyruvate [cytosol] | several | - | - | -
Galactose transport via PTS | D-Galactose [extracellular space] + Phosphoenolpyruvate [cytosol] <-> D-Galactose 6-phosphate [cytosol] + Pyruvate [cytosol] | several | - | - | -
Galactomannan transport via ABC system | ATP [cytosol] + Galactomannan(n=4 repeat units mannose, alpha-1,4 man) [extracellular space] + H2O [cytosol] -> ADP [cytosol] + Galactomannan(n=4 repeat units mannose, alpha-1,4 man) [cytosol] + H+ [cytosol] + Phosphate [cytosol] | several | - | XPP27658_1 | -
Galactomannan transport via ABC system | ATP [cytosol] + Galactomannan(n=6 repeat units mannose, alpha-1,4 man) [extracellular space] + H2O [cytosol] -> ADP [cytosol] + Galactomannan(n=6 repeat units mannose, alpha-1,4 man) [cytosol] + H+ [cytosol] + Phosphate [cytosol] | several | - | XPP27658_1 | -
Galactitol transport via PEP:Pyr PTS | Galactitol [extracellular space] + Phosphoenolpyruvate [cytosol] -> Galactitol 1-phosphate [cytosol] + Pyruvate [cytosol] | several | - | - | -
Glucomannan transport via ABC system | ATP [cytosol] + Glucomannan (n=4 repeat units, glc beta-1,4 man) [extracellular space] + H2O [cytosol] -> ADP [cytosol] + Glucomannan (n=4 repeat units, glc beta-1,4 man) [cytosol] + H+ [cytosol] + Phosphate [cytosol] | several | - | XPP27658_1 | -
Glucomannan transport via ABC system | ATP [cytosol] + Glucomannan (n=6 repeat units, glc beta-1,4 man) [extracellular space] + H2O [cytosol] -> ADP [cytosol] + Glucomannan (n=6 repeat units, glc beta-1,4 man) [cytosol] + H+ [cytosol] + Phosphate [cytosol] | several | - | XPP27658_1 | -
D-glucose transport via ABC system | ATP [cytosol] + D-Glucose [extracellular space] + H2O [cytosol] -> ADP [cytosol] + D-Glucose [cytosol] + H+ [cytosol] + Phosphate [cytosol] | several | 3.6.3.17 | XPP26809_1 | -
L-glutamine transport via ABC system | ATP [cytosol] + L-Glutamine [extracellular space] + H2O [cytosol] -> ADP [cytosol] + L-Glutamine [cytosol] + H+ [cytosol] + Phosphate [cytosol] | several | 3.6.3.21 | XPP25882_1 or XPP26944_1 or XPP27902_1 | -
Glucan transport via ATP transporter | ATP [cytosol] + Beta-1,3/1,4-glucan (Barley, n=6, Glc beta1->3,4 Glc) [extracellular space] + H2O [cytosol] -> ADP [cytosol] + Beta-1,3/1,4-glucan (Barley, n=6, Glc beta1->3,4 Glc) [cytosol] + H+ [cytosol] + Phosphate [cytosol] | several | - | - | -
Glucan transport via ATP transporter | ATP [cytosol] + Beta-1,3/1,4-glucan (Barley, n=4, Glc beta1->3,4 Glc) [extracellular space] + H2O [cytosol] -> ADP [cytosol] + Beta-1,3/1,4-glucan (Barley, n=4, Glc beta1->3,4 Glc) [cytosol] + H+ [cytosol] + Phosphate [cytosol] | several | - | - | -
L-glutamate transport via ABC system | ATP [cytosol] + L-Glutamate [extracellular space] + H2O [cytosol] -> ADP [cytosol] + L-Glutamate [cytosol] + H+ [cytosol] + Phosphate [cytosol] | several | 3.6.3.21 | XPP26944_1 or XPP27310_1 or XPP27902_1 | -
Glycine betaine transport via ABC system | ATP [cytosol] + Glycine betaine [extracellular space] + H2O [cytosol] -> ADP [cytosol] + Glycine betaine [cytosol] + H+ [cytosol] + Phosphate [cytosol] | several | - | XPP25883_1 or (XPP25883_1 and XPP25884_1) | -
Glycine betaine transport via proton symport, reversible | Glycine betaine [extracellular space] + H+ [extracellular space] -> Glycine betaine [cytosol] + H+ [cytosol] | several | - | XPP27006_1 | -
Glycerol-3-phosphate : phosphate antiporter | Glycerol 3-phosphate [extracellular space] + Phosphate [cytosol] -> Glycerol 3-phosphate [cytosol] + Phosphate [extracellular space] | several | - | - | -
Gly-Cys ABC transporters | ATP [cytosol] + Gly-Cys [extracellular space] + H2O [cytosol] -> ADP [cytosol] + Gly-Cys [cytosol] + Phosphate [cytosol] | several | - | XPP27743_1 | -
Dipeptide transport via ABC system gly-gln | ATP [cytosol] + Gly-Gln [extracellular space] + H2O [cytosol] -> ADP [cytosol] + Gly-Gln [cytosol] + H+ [cytosol] + Phosphate [cytosol] | several | - | XPP27743_1 | -
Tripeptide transport | ATP [cytosol] + Glycine-glycine-glutamine tripeptide [extracellular space] + H2O [cytosol] -> ADP [cytosol] + Glycine-glycine-glutamine tripeptide [cytosol] + H+ [cytosol] + Phosphate [cytosol] | several | - | XPP27743_1 | -
Gly-Leu ABC transporters | ATP [cytosol] + Gly-Leu [extracellular space] + H2O [cytosol] -> ADP [cytosol] + Gly-Leu [cytosol] + Phosphate [cytosol] | several | - | XPP27743_1 | -
Dipeptide transport via ABC system gly-met | ATP [cytosol] + Gly-Met [extracellular space] + H2O [cytosol] -> ADP [cytosol] + Gly-Met [cytosol] + H+ [cytosol] + Phosphate [cytosol] | several | - | XPP27743_1 | -
Gly-Phe ABC transporters | ATP [cytosol] + Gly-Phe [extracellular space] + H2O [cytosol] -> ADP [cytosol] + Gly-Phe [cytosol] + Phosphate [cytosol] | several | - | XPP27743_1 | -
Gly-Try ABC transporters | ATP [cytosol] + Gly-Tyr [extracellular space] + H2O [cytosol] -> ADP [cytosol] + Gly-Tyr [cytosol] + Phosphate [cytosol] | several | - | XPP27743_1 | -
Glycine transport via ABC system | ATP [cytosol] + Glycine [periplasm] + H2O [cytosol] -> ADP [cytosol] + Glycine [cytosol] + H+ [cytosol] + Phosphate [cytosol] | several | - | XPP27310_1 or (XPP26239_1 and XPP26240_1 and XPP26241_1 and XPP26242_1 and XPP26243_1) | -
GMP transport inout via proton symport | GMP [extracellular space] + H+ [extracellular space] -> GMP [cytosol] + H+ [cytosol] | several | - | - | -
Glutathione transport | ATP [cytosol] + Reduced glutathione [extracellular space] + H2O [cytosol] -> ADP [cytosol] + Reduced glutathione [cytosol] + H+ [cytosol] + Phosphate [cytosol] | several | - | XPP26265_1 or XPP26944_1 or XPP27069_1 or (XPP26944_1 and XPP27902_1) | -
Hexanesulfonate transport via ABC system | ATP [cytosol] + H2O [cytosol] + Hexanesulfonate [extracellular space] -> ADP [cytosol] + H+ [cytosol] + Hexanesulfonate [cytosol] + Phosphate [cytosol] | several | - | XPP25492_1 and XPP25494_1 and XPP25495_1 | -
L-histidine transport via ABC system | ATP [cytosol] + H2O [cytosol] + L-Histidine [extracellular space] -> ADP [cytosol] + H+ [cytosol] + L-Histidine [cytosol] + Phosphate [cytosol] | several | 3.6.3.21 | XPP26944_1 or XPP27902_1 | -
Ydroxyphenylacetate transport in via proton symporter | 4-Hydroxyphenylacetate [extracellular space] + H+ [extracellular space] -> 4-Hydroxyphenylacetate [cytosol] + H+ [cytosol] | several | - | - | -
L-isoleucine transport via ABC system | ATP [cytosol] + H2O [cytosol] + L-Isoleucine [extracellular space] -> ADP [cytosol] + H+ [cytosol] + L-Isoleucine [cytosol] + Phosphate [cytosol] | several | - | XPP26944_1 or XPP27902_1 or (XPP26415_1 and XPP26815_1 and XPP26816_1 and XPP27282_1 and XPP27283_1) | -
L isoleucine reversible transport via proton symport | H+ [extracellular space] + L-Isoleucine [extracellular space] -> H+ [cytosol] + L-Isoleucine [cytosol] | several | - | XPP26286_1 | -
Inositol transport in via ABC transport | ATP [cytosol] + H2O [cytosol] + Myo-Inositol [extracellular space] -> ADP [cytosol] + H+ [cytosol] + Myo-Inositol [cytosol] + Phosphate [cytosol] | several | - | XPP26809_1 | -
Isethionate transport via ABC system | ATP [cytosol] + H2O [cytosol] + Isethionate [extracellular space] -> ADP [cytosol] + H+ [cytosol] + Isethionate [cytosol] + Phosphate [cytosol] | several | - | XPP25492_1 and XPP25494_1 and XPP25495_1 | -
Potassium transport via uniport (facilitated diffusion) | Potassium [extracellular space] <-> Potassium [cytosol] | several | - | XPP25962_1 | -
Cysteate transport via ABC system | L-Cysteate [extracellular space] + ATP [cytosol] + H2O [cytosol] -> L-Cysteate [cytosol] + ADP [cytosol] + H+ [cytosol] + Phosphate [cytosol] | several | - | XPP25492_1 and XPP25494_1 and XPP25495_1 | -
L-leucine transport via ABC system | ATP [cytosol] + H2O [cytosol] + L-Leucine [extracellular space] -> ADP [cytosol] + H+ [cytosol] + L-Leucine [cytosol] + Phosphate [cytosol] | several | - | XPP26944_1 or XPP27902_1 or (XPP26415_1 and XPP26815_1 and XPP26816_1 and XPP27282_1 and XPP27283_1) | -
L leucine reversible transport via proton symport | H+ [extracellular space] + L-Leucine [extracellular space] -> H+ [cytosol] + L-Leucine [cytosol] | several | - | XPP26286_1 or XPP26357_1 | -
Lipoate transport via proton symport | H+ [extracellular space] + Lipoate [extracellular space] -> H+ [cytosol] + Lipoate [cytosol] | several | - | XPP27209_1 | -
Laminoribiose transport via ABC-transporter | ATP [cytosol] + H2O [cytosol] + Laminaribiose [extracellular space] -> ADP [cytosol] + H+ [cytosol] + Laminaribiose [cytosol] + Phosphate [cytosol] | several | - | - | -
Tripeptide transport | ATP [cytosol] + H2O [cytosol] + Lysine-glutamine-glycine tripeptide [extracellular space] -> ADP [cytosol] + H+ [cytosol] + Lysine-glutamine-glycine tripeptide [cytosol] + Phosphate [cytosol] | several | - | XPP27743_1 | -
L lysine transport out via proton antiport reversible | H+ [extracellular space] + L-Lysine [cytosol] -> H+ [cytosol] + L-Lysine [extracellular space] | several | - | XPP25799_1 or XPP27229_1 | -
MALTHPabc | ATP [cytosol] + H2O [cytosol] + Maltoheptaose [extracellular space] -> ADP [cytosol] + H+ [cytosol] + Maltoheptaose [cytosol] + Phosphate [cytosol] | several | - | XPP26809_1 | -
Maltohexaose transport via ABC system | ATP [cytosol] + H2O [cytosol] + Maltohexaose [extracellular space] -> ADP [cytosol] + H+ [cytosol] + Maltohexaose [cytosol] + Phosphate [cytosol] | several | - | XPP26809_1 | -
Maltotriose transport via ABC system | ATP [cytosol] + H2O [cytosol] + Maltotriose [extracellular space] -> ADP [cytosol] + H+ [cytosol] + Maltotriose [cytosol] + Phosphate [cytosol] | several | 3.6.3 | XPP26809_1 | -
Maltose transport via ABC system | ATP [cytosol] + H2O [cytosol] + Maltose [extracellular space] -> ADP [cytosol] + H+ [cytosol] + Maltose [cytosol] + Phosphate [cytosol] | several | 3.6.3.19 | XPP26809_1 | -
Mannotetraose transport via ABC transporter | ATP [cytosol] + H2O [cytosol] + Mannotetraose [extracellular space] -> ADP [cytosol] + H+ [cytosol] + Mannotetraose [cytosol] + Phosphate [cytosol] | several | - | - | -
L methionine R oxide transport via ABC system | ATP [cytosol] + H2O [cytosol] + L methionine R oxide [extracellular space] -> ADP [cytosol] + H+ [cytosol] + L methionine R oxide [cytosol] + Phosphate [cytosol] | several | - | XPP26090_1 | -
L methionine S oxide transport via ABC system | ATP [cytosol] + H2O [cytosol] + L Methionine S oxide [extracellular space] -> ADP [cytosol] + H+ [cytosol] + L Methionine S oxide [cytosol] + Phosphate [cytosol] | several | - | XPP26090_1 | -
L-methionine transport via ABC system | ATP [cytosol] + H2O [cytosol] + L-Methionine [extracellular space] -> ADP [cytosol] + H+ [cytosol] + L-Methionine [cytosol] + Phosphate [cytosol] | several | - | XPP26090_1 or XPP26944_1 or XPP27902_1 | -
Magnesium transport in/out via permease (no H+) | Magnesium [cytosol] <-> Magnesium [extracellular space] | several | - | XPP25525_1 or XPP25557_1 | -
Manganese transport via ABC system | ATP [cytosol] + H2O [cytosol] + Manganese [extracellular space] -> ADP [cytosol] + H+ [cytosol] + Manganese [cytosol] + Phosphate [cytosol] | several | 3.6.3.35 | XPP25871_1 or XPP26027_1 or XPP26921_1 or XPP26922_1 or (XPP26499_1 and XPP26500_1 and XPP26501_1 and XPP26502_1) | -
Methanesulfonate transport via ABC system | ATP [cytosol] + H2O [cytosol] + Methanesulfonate [extracellular space] -> ADP [cytosol] + H+ [cytosol] + Methanesulfonate [cytosol] + Phosphate [cytosol] | several | - | XPP25492_1 and XPP25494_1 and XPP25495_1 | -
Potassium/sodium symport system (periplasm) | Potassium [periplasm] + Sodium [periplasm] -> Potassium [cytosol] + Sodium [cytosol] | several | - | XPP26707_1 | -
Sodium proton antiporter (H:NA is 2) | 2 H+ [extracellular space] + Sodium [cytosol] -> 2 H+ [cytosol] + Sodium [extracellular space] | several | - | XPP25409_1 or (XPP25405_1 and XPP25409_1) | -
Nickel transport via ABC system | ATP [cytosol] + H2O [cytosol] + Nickel [extracellular space] -> ADP [cytosol] + H+ [cytosol] + Nickel [cytosol] + Phosphate [cytosol] | several | 3.6.3.24 | XPP26267_1 or XPP27069_1 | -
PACt2r | H+ [extracellular space] + Phenylacetic acid [extracellular space] -> H+ [cytosol] + Phenylacetic acid [cytosol] | several | - | - | -
Phosphate transport via ABC system | ATP [cytosol] + H2O [cytosol] + Phosphate [extracellular space] -> ADP [cytosol] + H+ [cytosol] + 2 Phosphate [cytosol] | several | 3.6.3.27 | XPP27699_1 or XPP27805_1 or XPP27948_1 or (XPP25631_1 and XPP25632_1) or (XPP27700_1 and XPP27701_1) or (XPP27700_1 and XPP27702_1) or (XPP27700_1 and XPP27701_1 and XPP27702_1) | -
Tripeptide Opp3 transport | ATP [cytosol] + H2O [cytosol] + Proline-histidine-glutamine tripeptide [extracellular space] -> ADP [cytosol] + H+ [cytosol] + Phosphate [cytosol] + Proline-histidine-glutamine tripeptide [cytosol] | several | - | XPP25893_1 and XPP27071_1 | -
L-proline transport via ABC system | ATP [cytosol] + H2O [cytosol] + L-Proline [extracellular space] -> ADP [cytosol] + H+ [cytosol] + Phosphate [cytosol] + L-Proline [cytosol] | several | - | XPP25883_1 or XPP26944_1 or XPP27902_1 or (XPP25883_1 and XPP25884_1) | -
Putrescine transport via ABC system | ATP [cytosol] + H2O [cytosol] + Putrescine [extracellular space] -> ADP [cytosol] + H+ [cytosol] + Phosphate [cytosol] + Putrescine [cytosol] | several | 3.6.3.31 | XPP26094_1 or XPP26809_1 or XPP27269_1 or (XPP26092_1 and XPP26094_1) or (XPP26092_1 and XPP26093_1 and XPP26094_1) or (XPP26093_1 and XPP26094_1 and XPP26095_1) | -
Riboflavin transport in via proton symport | H+ [extracellular space] + Riboflavin C17H20N4O6 [extracellular space] -> H+ [cytosol] + Riboflavin C17H20N4O6 [cytosol] | several | - | - | -
L-rhamnose transport (ATP-dependent) | ATP [cytosol] + H2O [cytosol] + L-Rhamnose [extracellular space] -> ADP [cytosol] + H+ [cytosol] + Phosphate [cytosol] + L-Rhamnose [cytosol] | several | - | XPP27070_1 and XPP27071_1 | -
Tripeptide transport | ATP [cytosol] + H2O [cytosol] + Serine-glutamine-glycine tripeptide [extracellular space] -> ADP [cytosol] + H+ [cytosol] + Phosphate [cytosol] + Serine-glutamine-glycine tripeptide [cytosol] | several | - | XPP27743_1 or (XPP25893_1 and XPP27071_1) | -
L-serine transport via ABC system (periplasm) | ATP [cytosol] + H2O [cytosol] + L-Serine [periplasm] -> ADP [cytosol] + H+ [cytosol] + Phosphate [cytosol] + L-Serine [cytosol] | several | - | XPP26239_1 and XPP26240_1 and XPP26241_1 and XPP26242_1 and XPP26243_1 | -
SKMt2 | H+ [extracellular space] + Shikimate [extracellular space] -> H+ [cytosol] + Shikimate [cytosol] | several | - | XPP27618_1 | -
Sulfate transport in via proton symport | H+ [extracellular space] + Sulfate [extracellular space] -> H+ [cytosol] + Sulfate [cytosol] | several | - | XPP25483_1 | -
Spermidine transport via ABC system | ATP [cytosol] + H2O [cytosol] + Spermidine [extracellular space] -> ADP [cytosol] + H+ [cytosol] + Phosphate [cytosol] + Spermidine [cytosol] | several | 3.6.3.31 | XPP26094_1 or (XPP26092_1 and XPP26094_1) or (XPP26092_1 and XPP26093_1 and XPP26094_1) | -
STFRNAt | Staphyloferrin A [cytosol] -> Staphyloferrin A [extracellular space] | several | - | XPP27984_1 | -
Sucrose ABC transporter (periplasm) | ATP [cytosol] + H2O [cytosol] + Sucrose [periplasm] -> ADP [cytosol] + H+ [cytosol] + Phosphate [cytosol] + Sucrose [cytosol] | several | - | XPP26809_1 | -
Sulfoacetate transport via ABC system | ATP [cytosol] + H2O [cytosol] + Sulfoacetate [extracellular space] -> ADP [cytosol] + H+ [cytosol] + Phosphate [cytosol] + Sulfoacetate [cytosol] | several | - | XPP25492_1 and XPP25494_1 and XPP25495_1 | -
Sulfate transport via ABC system | ATP [cytosol] + H2O [cytosol] + Sulfate [extracellular space] -> ADP [cytosol] + H+ [cytosol] + Phosphate [cytosol] + Sulfate [cytosol] | several | 3.6.3.25 | XPP27673_1 | -
Taurine transport via ABC system | ATP [cytosol] + H2O [cytosol] + Taurine [extracellular space] -> ADP [cytosol] + H+ [cytosol] + Phosphate [cytosol] + Taurine [cytosol] | several | 3.6.3.36 | XPP27078_1 or XPP27146_1 or XPP27149_1 or (XPP26929_1 and XPP26931_1) or (XPP25492_1 and XPP25494_1 and XPP25495_1) or (XPP26929_1 and XPP26930_1 and XPP26931_1) | -
Thymine transport inout via proton symport | H+ [extracellular space] + Thymine [extracellular space] -> H+ [cytosol] + Thymine [cytosol] | several | - | - | -
Trehalose  transport via ABC system | ATP [cytosol] + H2O [cytosol] + Trehalose [extracellular space] -> ADP [cytosol] + H+ [cytosol] + Phosphate [cytosol] + Trehalose [cytosol] | several | - | XPP26809_1 | -
Tetracyline/H+ Antiport | H+ [extracellular space] + Tetracycline [cytosol] -> H+ [cytosol] + Tetracycline [extracellular space] | several | - | XPP27934_1 | -
Urate permease | H+ [extracellular space] + Urate [extracellular space] -> H+ [cytosol] + Urate [cytosol] | several | - | - | -
Uracil transport in via proton symport | H+ [extracellular space] + Uracil [extracellular space] -> H+ [cytosol] + Uracil [cytosol] | several | - | XPP27503_1 | -
L-valine transport via ABC system | ATP [cytosol] + H2O [cytosol] + L-Valine [extracellular space] -> ADP [cytosol] + H+ [cytosol] + Phosphate [cytosol] + L-Valine [cytosol] | several | - | XPP26944_1 or XPP27902_1 or (XPP26415_1 and XPP26815_1 and XPP26816_1 and XPP27282_1 and XPP27283_1) | -
L valine reversible transport via proton symport | H+ [extracellular space] + L-Valine [extracellular space] -> H+ [cytosol] + L-Valine [cytosol] | several | - | XPP26286_1 or XPP26357_1 | -
Xylotriose ABC transport | ATP [cytosol] + H2O [cytosol] + Xylotriose [extracellular space] -> ADP [cytosol] + H+ [cytosol] + Phosphate [cytosol] + Xylotriose [cytosol] | several | - | - | -
Oligo-xylan ABC transport | ATP [cytosol] + H2O [cytosol] + Xylan (4 backbone units, 1 glcur side chain) [extracellular space] -> ADP [cytosol] + H+ [cytosol] + Phosphate [cytosol] + Xylan (4 backbone units, 1 glcur side chain) [cytosol] | several | - | XPP27070_1 | -
Xylobiose ABC transport | ATP [cytosol] + H2O [cytosol] + Xylobiose [extracellular space] -> ADP [cytosol] + H+ [cytosol] + Phosphate [cytosol] + Xylobiose [cytosol] | several | - | - | -
D-xylose transport via ABC system | ATP [cytosol] + H2O [cytosol] + D-Xylose [extracellular space] -> ADP [cytosol] + H+ [cytosol] + Phosphate [cytosol] + D-Xylose [cytosol] | several | - | XPP26890_1 or XPP27070_1 | -
Zinc transport via ABC system | ATP [cytosol] + H2O [cytosol] + Zinc [extracellular space] -> ADP [cytosol] + H+ [cytosol] + Phosphate [cytosol] + Zinc [cytosol] | several | 3.6.3.5 | XPP25853_1 or XPP26027_1 or XPP27069_1 | -
Acetoin transport via ABC system | R Acetoin [extracellular space] + ATP [cytosol] + H2O [cytosol] -> R Acetoin [cytosol] + ADP [cytosol] + H+ [cytosol] + Phosphate [cytosol] | several | - | XPP26090_1 or XPP27240_1 | -
Acetoin efflux  via ABC system | R Acetoin [cytosol] + ATP [cytosol] + H2O [cytosol] -> R Acetoin [extracellular space] + ADP [cytosol] + H+ [cytosol] + Phosphate [cytosol] | several | - | XPP27240_1 | -
Cobalt (Co+2) transport via diffusion (extracellular to cytoplasm) | Co2+ [cytosol] <-> Co2+ [extracellular space] | several | - | XPP25525_1 | -
Cobalt transport via ABC system | ATP [cytosol] + Co2+ [extracellular space] + H2O [cytosol] -> ADP [cytosol] + Co2+ [cytosol] + H+ [cytosol] + Phosphate [cytosol] | several | - | XPP26027_1 or XPP26569_1 or XPP26937_1 or XPP27069_1 | -
Copper transport via ABC system | ATP [cytosol] + Copper [extracellular space] + H2O [cytosol] -> ADP [cytosol] + Copper [cytosol] + H+ [cytosol] + Phosphate [cytosol] | several | 3.6.3.4 | XPP26832_1 or XPP26928_1 | -
Copper export via ATPase | ATP [cytosol] + Copper [cytosol] + H2O [cytosol] -> ADP [cytosol] + Copper [extracellular space] + H+ [cytosol] + Phosphate [cytosol] | several | 3.6.3.4 | XPP26901_1 or XPP26928_1 or (XPP26927_1 and XPP26928_1) | -
D-methionine transport via ABC system | ATP [cytosol] + H2O [cytosol] + D-Methionine [extracellular space] -> ADP [cytosol] + H+ [cytosol] + D-Methionine [cytosol] + Phosphate [cytosol] | several | - | XPP26090_1 | -
Methionine antiporter | H+ [extracellular space] + D-Methionine [cytosol] -> H+ [cytosol] + D-Methionine [extracellular space] | several | - | - | -
Molybdate transport via ABC system | ATP [cytosol] + H2O [cytosol] + Molybdate [extracellular space] -> ADP [cytosol] + H+ [cytosol] + Molybdate [cytosol] + Phosphate [cytosol] | several | 3.6.3.29 | XPP25384_1 or XPP26569_1 | -
T06232b | ATP [cytosol] + H2O [cytosol] + Molybdate [cytosol] -> ADP [cytosol] + H+ [cytosol] + Molybdate [extracellular space] + Phosphate [cytosol] | several | 3.6.3.29 | XPP26569_1 | -
D-ribose transport via ABC system | ATP [cytosol] + H2O [cytosol] + D-Ribose [extracellular space] -> ADP [cytosol] + H+ [cytosol] + Phosphate [cytosol] + D-Ribose [cytosol] | several | 3.6.3.17 | XPP26809_1 or XPP27538_1 or (XPP26122_1 and XPP26890_1) or (XPP26889_1 and XPP26890_1) or (XPP26890_1 and XPP26891_1) or (XPP26121_1 and XPP26122_1 and XPP27821_1) or (XPP26121_1 and XPP27821_1 and XPP27822_1) | -
D ribose transport out via ABC system | ATP [cytosol] + H2O [cytosol] + D-Ribose [cytosol] -> ADP [cytosol] + H+ [cytosol] + Phosphate [cytosol] + D-Ribose [extracellular space] | several | - | XPP26121_1 and XPP26122_1 and XPP27821_1 | -
Boundary reactions, cytosol, both ways: Acetyl-cystine-bimane; Arsenite; Bimane; Diacetyl; Nickel.
Boundary reactions, extracellular space, both ways: Chloride.
Boundary reactions, extracellular space, leaves the system: Trithionate.

Subsystem: Transport